Non-homologous end-joining - Thalassiosira pseudonana
KEGG pathway tps03450
Organism: Thalassiosira pseudonana (Eukaryotes > Protists > Stramenopiles > Diatoms)
The steps and any description are KEGG's general ones. This genome's genes are matched to them by orthology.
Class: Genetic Information Processing > Replication and repair

[Genes]
  THAPSDRAFT_263010: ATP dependent DNA ligase 1 [K10884]
  THAPSDRAFT_21220: predicted protein [K10885]
  THAPSDRAFT_9195: predicted protein [K10866; EC 3.6.-.-]
  THAPSDRAFT_34332: predicted protein [K10865]
  Fen1 (THAPSDRAFT_269347): exonuclease [K04799; EC 3.1.-.-]
